# SLC23A2
Organism: Homo sapiens
Evidence: text mining, prediction, high-throughput screens or automatic expansion of pathway diagrams; not curated as such by hand
Identifier: Q9UGH3
Protein name: Solute carrier family 23 member 2

Text-mined or predicted regulation:
- Transcription factors without a cited paper, each regulates transcription of SLC23A2: BCL6, HOXA9, TERF2, ZHX2 [ReMap, DoRothEA confidence D]; CEBPA, CTCF, E2F4, ETS1, FOXA1, GATA2, GATA3, HNF4A, SOX2, TFAP2C, ZNF263 [PAZAR, DoRothEA confidence D]; HHEX [ARACNe-GTEx, ReMap, DoRothEA confidence C]; MITF [PAZAR, ReMap, DoRothEA confidence B]